ecModel (Yeast-Species-GEMs, ec_Kluyveromyces_marxianus_GEM): Reactions with no subsystem (part 10 of 17)
Organism: Kluyveromyces marxianus
3332 reactions and 596 genes.

1910. 1-phosphatidyl-1D-myo-inositol 3-phosphate (1-16:0, 2-16:1) transport, vacuolar membrane-ER membrane
   1-phosphatidyl-1D-myo-inositol 3-phosphate (1-16:0, 2-16:1) [vacuolar membrane] -> 1-phosphatidyl-1D-myo-inositol 3-phosphate (1-16:0, 2-16:1) [endoplasmic reticulum membrane]

1911. 1-phosphatidyl-1D-myo-inositol 3-phosphate (1-16:0, 2-16:1) transport, vacuolar membrane-ER membrane (reversible)
   1-phosphatidyl-1D-myo-inositol 3-phosphate (1-16:0, 2-16:1) [endoplasmic reticulum membrane] -> 1-phosphatidyl-1D-myo-inositol 3-phosphate (1-16:0, 2-16:1) [vacuolar membrane]

1912. 1-phosphatidyl-1D-myo-inositol 3-phosphate (1-16:0, 2-16:1) transport, vacuolar membrane-Golgi membrane
   1-phosphatidyl-1D-myo-inositol 3-phosphate (1-16:0, 2-16:1) [vacuolar membrane] -> 1-phosphatidyl-1D-myo-inositol 3-phosphate (1-16:0, 2-16:1) [Golgi membrane]

1913. 1-phosphatidyl-1D-myo-inositol 3-phosphate (1-16:0, 2-16:1) transport, vacuolar membrane-Golgi membrane (reversible)
   1-phosphatidyl-1D-myo-inositol 3-phosphate (1-16:0, 2-16:1) [Golgi membrane] -> 1-phosphatidyl-1D-myo-inositol 3-phosphate (1-16:0, 2-16:1) [vacuolar membrane]

1914. PI 3,5-P2 phosphatase (1-16:1, 2-16:1), vacuolar membrane, EC 3.1.3.-
   H2O + 1-phosphatidyl-1D-myo-inositol 3,5-bisphosphate (1-16:1, 2-16:1) -> phosphate + 1-phosphatidyl-1D-myo-inositol 3-phosphate (1-16:1, 2-16:1)  (vacuolar membrane)
   Genes: VAC14 [W0TIG2_KLUMD] and FIG4 [W0T6P1_KLUMD]

1915. 1-phosphatidyl-1D-myo-inositol 3-phosphate (1-16:1, 2-16:1) transport, vacuolar membrane-ER membrane
   1-phosphatidyl-1D-myo-inositol 3-phosphate (1-16:1, 2-16:1) [vacuolar membrane] -> 1-phosphatidyl-1D-myo-inositol 3-phosphate (1-16:1, 2-16:1) [endoplasmic reticulum membrane]

1916. 1-phosphatidyl-1D-myo-inositol 3-phosphate (1-16:1, 2-16:1) transport, vacuolar membrane-ER membrane (reversible)
   1-phosphatidyl-1D-myo-inositol 3-phosphate (1-16:1, 2-16:1) [endoplasmic reticulum membrane] -> 1-phosphatidyl-1D-myo-inositol 3-phosphate (1-16:1, 2-16:1) [vacuolar membrane]

1917. 1-phosphatidyl-1D-myo-inositol 3-phosphate (1-16:1, 2-16:1) transport, vacuolar membrane-Golgi membrane
   1-phosphatidyl-1D-myo-inositol 3-phosphate (1-16:1, 2-16:1) [vacuolar membrane] -> 1-phosphatidyl-1D-myo-inositol 3-phosphate (1-16:1, 2-16:1) [Golgi membrane]

1918. 1-phosphatidyl-1D-myo-inositol 3-phosphate (1-16:1, 2-16:1) transport, vacuolar membrane-Golgi membrane (reversible)
   1-phosphatidyl-1D-myo-inositol 3-phosphate (1-16:1, 2-16:1) [Golgi membrane] -> 1-phosphatidyl-1D-myo-inositol 3-phosphate (1-16:1, 2-16:1) [vacuolar membrane]

1919. PI 3,5-P2 phosphatase (1-18:0, 2-16:1), vacuolar membrane, EC 3.1.3.-
   H2O + 1-phosphatidyl-1D-myo-inositol 3,5-bisphosphate (1-18:0, 2-16:1) -> phosphate + 1-phosphatidyl-1D-myo-inositol 3-phosphate (1-18:0, 2-16:1)  (vacuolar membrane)
   Genes: VAC14 [W0TIG2_KLUMD] and FIG4 [W0T6P1_KLUMD]

1920. 1-phosphatidyl-1D-myo-inositol 3-phosphate (1-18:0, 2-16:1) transport, vacuolar membrane-ER membrane
   1-phosphatidyl-1D-myo-inositol 3-phosphate (1-18:0, 2-16:1) [vacuolar membrane] -> 1-phosphatidyl-1D-myo-inositol 3-phosphate (1-18:0, 2-16:1) [endoplasmic reticulum membrane]

1921. 1-phosphatidyl-1D-myo-inositol 3-phosphate (1-18:0, 2-16:1) transport, vacuolar membrane-ER membrane (reversible)
   1-phosphatidyl-1D-myo-inositol 3-phosphate (1-18:0, 2-16:1) [endoplasmic reticulum membrane] -> 1-phosphatidyl-1D-myo-inositol 3-phosphate (1-18:0, 2-16:1) [vacuolar membrane]

1922. 1-phosphatidyl-1D-myo-inositol 3-phosphate (1-18:0, 2-16:1) transport, vacuolar membrane-Golgi membrane
   1-phosphatidyl-1D-myo-inositol 3-phosphate (1-18:0, 2-16:1) [vacuolar membrane] -> 1-phosphatidyl-1D-myo-inositol 3-phosphate (1-18:0, 2-16:1) [Golgi membrane]

1923. 1-phosphatidyl-1D-myo-inositol 3-phosphate (1-18:0, 2-16:1) transport, vacuolar membrane-Golgi membrane (reversible)
   1-phosphatidyl-1D-myo-inositol 3-phosphate (1-18:0, 2-16:1) [Golgi membrane] -> 1-phosphatidyl-1D-myo-inositol 3-phosphate (1-18:0, 2-16:1) [vacuolar membrane]

1924. PI 3,5-P2 phosphatase (1-18:1, 2-16:1), vacuolar membrane, EC 3.1.3.-
   H2O + 1-phosphatidyl-1D-myo-inositol 3,5-bisphosphate (1-18:1, 2-16:1) -> phosphate + 1-phosphatidyl-1D-myo-inositol 3-phosphate (1-18:1, 2-16:1)  (vacuolar membrane)
   Genes: VAC14 [W0TIG2_KLUMD] and FIG4 [W0T6P1_KLUMD]

1925. 1-phosphatidyl-1D-myo-inositol 3-phosphate (1-18:1, 2-16:1) transport, vacuolar membrane-ER membrane
   1-phosphatidyl-1D-myo-inositol 3-phosphate (1-18:1, 2-16:1) [vacuolar membrane] -> 1-phosphatidyl-1D-myo-inositol 3-phosphate (1-18:1, 2-16:1) [endoplasmic reticulum membrane]

1926. 1-phosphatidyl-1D-myo-inositol 3-phosphate (1-18:1, 2-16:1) transport, vacuolar membrane-ER membrane (reversible)
   1-phosphatidyl-1D-myo-inositol 3-phosphate (1-18:1, 2-16:1) [endoplasmic reticulum membrane] -> 1-phosphatidyl-1D-myo-inositol 3-phosphate (1-18:1, 2-16:1) [vacuolar membrane]

1927. 1-phosphatidyl-1D-myo-inositol 3-phosphate (1-18:1, 2-16:1) transport, vacuolar membrane-Golgi membrane
   1-phosphatidyl-1D-myo-inositol 3-phosphate (1-18:1, 2-16:1) [vacuolar membrane] -> 1-phosphatidyl-1D-myo-inositol 3-phosphate (1-18:1, 2-16:1) [Golgi membrane]

1928. 1-phosphatidyl-1D-myo-inositol 3-phosphate (1-18:1, 2-16:1) transport, vacuolar membrane-Golgi membrane (reversible)
   1-phosphatidyl-1D-myo-inositol 3-phosphate (1-18:1, 2-16:1) [Golgi membrane] -> 1-phosphatidyl-1D-myo-inositol 3-phosphate (1-18:1, 2-16:1) [vacuolar membrane]

1929. PI 3,5-P2 phosphatase (1-16:0, 2-18:1), vacuolar membrane, EC 3.1.3.-
   H2O + 1-phosphatidyl-1D-myo-inositol 3,5-bisphosphate (1-16:0, 2-18:1) -> phosphate + 1-phosphatidyl-1D-myo-inositol 3-phosphate (1-16:0, 2-18:1)  (vacuolar membrane)
   Genes: VAC14 [W0TIG2_KLUMD] and FIG4 [W0T6P1_KLUMD]

1930. 1-phosphatidyl-1D-myo-inositol 3-phosphate (1-16:0, 2-18:1) transport, vacuolar membrane-ER membrane
   1-phosphatidyl-1D-myo-inositol 3-phosphate (1-16:0, 2-18:1) [vacuolar membrane] -> 1-phosphatidyl-1D-myo-inositol 3-phosphate (1-16:0, 2-18:1) [endoplasmic reticulum membrane]

1931. 1-phosphatidyl-1D-myo-inositol 3-phosphate (1-16:0, 2-18:1) transport, vacuolar membrane-ER membrane (reversible)
   1-phosphatidyl-1D-myo-inositol 3-phosphate (1-16:0, 2-18:1) [endoplasmic reticulum membrane] -> 1-phosphatidyl-1D-myo-inositol 3-phosphate (1-16:0, 2-18:1) [vacuolar membrane]

1932. 1-phosphatidyl-1D-myo-inositol 3-phosphate (1-16:0, 2-18:1) transport, vacuolar membrane-Golgi membrane
   1-phosphatidyl-1D-myo-inositol 3-phosphate (1-16:0, 2-18:1) [vacuolar membrane] -> 1-phosphatidyl-1D-myo-inositol 3-phosphate (1-16:0, 2-18:1) [Golgi membrane]

1933. 1-phosphatidyl-1D-myo-inositol 3-phosphate (1-16:0, 2-18:1) transport, vacuolar membrane-Golgi membrane (reversible)
   1-phosphatidyl-1D-myo-inositol 3-phosphate (1-16:0, 2-18:1) [Golgi membrane] -> 1-phosphatidyl-1D-myo-inositol 3-phosphate (1-16:0, 2-18:1) [vacuolar membrane]

1934. PI 3,5-P2 phosphatase (1-16:1, 2-18:1), vacuolar membrane, EC 3.1.3.-
   H2O + 1-phosphatidyl-1D-myo-inositol 3,5-bisphosphate (1-16:1, 2-18:1) -> phosphate + 1-phosphatidyl-1D-myo-inositol 3-phosphate (1-16:1, 2-18:1)  (vacuolar membrane)
   Genes: VAC14 [W0TIG2_KLUMD] and FIG4 [W0T6P1_KLUMD]

1935. 1-phosphatidyl-1D-myo-inositol 3-phosphate (1-16:1, 2-18:1) transport, vacuolar membrane-ER membrane
   1-phosphatidyl-1D-myo-inositol 3-phosphate (1-16:1, 2-18:1) [vacuolar membrane] -> 1-phosphatidyl-1D-myo-inositol 3-phosphate (1-16:1, 2-18:1) [endoplasmic reticulum membrane]

1936. 1-phosphatidyl-1D-myo-inositol 3-phosphate (1-16:1, 2-18:1) transport, vacuolar membrane-ER membrane (reversible)
   1-phosphatidyl-1D-myo-inositol 3-phosphate (1-16:1, 2-18:1) [endoplasmic reticulum membrane] -> 1-phosphatidyl-1D-myo-inositol 3-phosphate (1-16:1, 2-18:1) [vacuolar membrane]

1937. 1-phosphatidyl-1D-myo-inositol 3-phosphate (1-16:1, 2-18:1) transport, vacuolar membrane-Golgi membrane
   1-phosphatidyl-1D-myo-inositol 3-phosphate (1-16:1, 2-18:1) [vacuolar membrane] -> 1-phosphatidyl-1D-myo-inositol 3-phosphate (1-16:1, 2-18:1) [Golgi membrane]

1938. 1-phosphatidyl-1D-myo-inositol 3-phosphate (1-16:1, 2-18:1) transport, vacuolar membrane-Golgi membrane (reversible)
   1-phosphatidyl-1D-myo-inositol 3-phosphate (1-16:1, 2-18:1) [Golgi membrane] -> 1-phosphatidyl-1D-myo-inositol 3-phosphate (1-16:1, 2-18:1) [vacuolar membrane]

1939. PI 3,5-P2 phosphatase (1-18:0, 2-18:1), vacuolar membrane, EC 3.1.3.-
   H2O + 1-phosphatidyl-1D-myo-inositol 3,5-bisphosphate (1-18:0, 2-18:1) -> phosphate + 1-phosphatidyl-1D-myo-inositol 3-phosphate (1-18:0, 2-18:1)  (vacuolar membrane)
   Genes: VAC14 [W0TIG2_KLUMD] and FIG4 [W0T6P1_KLUMD]

1940. 1-phosphatidyl-1D-myo-inositol 3-phosphate (1-18:0, 2-18:1) transport, vacuolar membrane-ER membrane
   1-phosphatidyl-1D-myo-inositol 3-phosphate (1-18:0, 2-18:1) [vacuolar membrane] -> 1-phosphatidyl-1D-myo-inositol 3-phosphate (1-18:0, 2-18:1) [endoplasmic reticulum membrane]

1941. 1-phosphatidyl-1D-myo-inositol 3-phosphate (1-18:0, 2-18:1) transport, vacuolar membrane-ER membrane (reversible)
   1-phosphatidyl-1D-myo-inositol 3-phosphate (1-18:0, 2-18:1) [endoplasmic reticulum membrane] -> 1-phosphatidyl-1D-myo-inositol 3-phosphate (1-18:0, 2-18:1) [vacuolar membrane]

1942. 1-phosphatidyl-1D-myo-inositol 3-phosphate (1-18:0, 2-18:1) transport, vacuolar membrane-Golgi membrane
   1-phosphatidyl-1D-myo-inositol 3-phosphate (1-18:0, 2-18:1) [vacuolar membrane] -> 1-phosphatidyl-1D-myo-inositol 3-phosphate (1-18:0, 2-18:1) [Golgi membrane]

1943. 1-phosphatidyl-1D-myo-inositol 3-phosphate (1-18:0, 2-18:1) transport, vacuolar membrane-Golgi membrane (reversible)
   1-phosphatidyl-1D-myo-inositol 3-phosphate (1-18:0, 2-18:1) [Golgi membrane] -> 1-phosphatidyl-1D-myo-inositol 3-phosphate (1-18:0, 2-18:1) [vacuolar membrane]

1944. PI 3,5-P2 phosphatase (1-18:1, 2-18:1), vacuolar membrane, EC 3.1.3.-
   H2O + 1-phosphatidyl-1D-myo-inositol 3,5-bisphosphate (1-18:1, 2-18:1) -> phosphate + 1-phosphatidyl-1D-myo-inositol 3-phosphate (1-18:1, 2-18:1)  (vacuolar membrane)
   Genes: VAC14 [W0TIG2_KLUMD] and FIG4 [W0T6P1_KLUMD]

1945. 1-phosphatidyl-1D-myo-inositol 3-phosphate (1-18:1, 2-18:1) transport, vacuolar membrane-ER membrane
   1-phosphatidyl-1D-myo-inositol 3-phosphate (1-18:1, 2-18:1) [vacuolar membrane] -> 1-phosphatidyl-1D-myo-inositol 3-phosphate (1-18:1, 2-18:1) [endoplasmic reticulum membrane]

1946. 1-phosphatidyl-1D-myo-inositol 3-phosphate (1-18:1, 2-18:1) transport, vacuolar membrane-ER membrane (reversible)
   1-phosphatidyl-1D-myo-inositol 3-phosphate (1-18:1, 2-18:1) [endoplasmic reticulum membrane] -> 1-phosphatidyl-1D-myo-inositol 3-phosphate (1-18:1, 2-18:1) [vacuolar membrane]

1947. 1-phosphatidyl-1D-myo-inositol 3-phosphate (1-18:1, 2-18:1) transport, vacuolar membrane-Golgi membrane
   1-phosphatidyl-1D-myo-inositol 3-phosphate (1-18:1, 2-18:1) [vacuolar membrane] -> 1-phosphatidyl-1D-myo-inositol 3-phosphate (1-18:1, 2-18:1) [Golgi membrane]

1948. 1-phosphatidyl-1D-myo-inositol 3-phosphate (1-18:1, 2-18:1) transport, vacuolar membrane-Golgi membrane (reversible)
   1-phosphatidyl-1D-myo-inositol 3-phosphate (1-18:1, 2-18:1) [Golgi membrane] -> 1-phosphatidyl-1D-myo-inositol 3-phosphate (1-18:1, 2-18:1) [vacuolar membrane]

1949. episteryl ester hydrolase (16:1), lipid particle, EC 3.1.1.13
   H2O + episteryl palmitoleate -> H+ + palmitoleate + episterol  (lipid particle)
   Genes: YEH1 [W0T9M9_KLUMD]

1950. hexadecenoate (n-C16:1) transport, cytoplasm-lipid particle (reversible)
   palmitoleate [lipid particle] -> palmitoleate [cytoplasm]

1951. palmitoleate [cytoplasm] SLIME rxn
   palmitoleate -> 0.253405 fatty acid backbone + 0.254413 C16:1 chain  (cytoplasm)

1952. fatty acid transport
   palmitoleate [cytoplasm] -> palmitoleate [peroxisome]

1953. fatty acid transport (reversible)
   palmitoleate [peroxisome] -> palmitoleate [cytoplasm]

1954. palmitoleate transport, cytoplasm-ER membrane
   palmitoleate [cytoplasm] -> palmitoleate [endoplasmic reticulum membrane]

1955. palmitoleate transport, cytoplasm-ER membrane (reversible)
   palmitoleate [endoplasmic reticulum membrane] -> palmitoleate [cytoplasm]

1956. hexadecenoate (n-C16:1) transport, cytoplasm-lipid particle
   palmitoleate [cytoplasm] -> palmitoleate [lipid particle]

1957. hexadecenoate (n-C16:1) transport (reversible)
   palmitoleate [cytoplasm] -> palmitoleate [extracellular]

1958. hexadecenoate (n-C16:1) transport
   palmitoleate [extracellular] -> palmitoleate [cytoplasm]

1959. palmitoleate transport, cell envelope-cytoplasm (reversible)
   palmitoleate [cytoplasm] -> palmitoleate [cell envelope]

1960. palmitoleate transport, cell envelope-cytoplasm
   palmitoleate [cell envelope] -> palmitoleate [cytoplasm]

1961. episterol transport, ER membrane-lipid particle (reversible)
   episterol [lipid particle] -> episterol [endoplasmic reticulum membrane]

1962. episterol transport, ER membrane-lipid particle
   episterol [endoplasmic reticulum membrane] -> episterol [lipid particle]

1963. episterol transport, cytoplasm-ER membrane (reversible)
   episterol [endoplasmic reticulum membrane] -> episterol [cytoplasm]

1964. episterol transport, cytoplasm-ER membrane
   episterol [cytoplasm] -> episterol [endoplasmic reticulum membrane]

1965. episterol transport (reversible)
   episterol [cytoplasm] -> episterol [extracellular]
   Genes: PDR11 [YIL013C] or AUS1 [YOR011W]

1966. episterol transport
   episterol [extracellular] -> episterol [cytoplasm]
   Genes: PDR11 [YIL013C] or AUS1 [YOR011W]

1967. episteryl ester hydrolase (18:1), lipid particle, EC 3.1.1.13
   H2O + episteryl oleate -> H+ + oleate + episterol  (lipid particle)
   Genes: YEH1 [W0T9M9_KLUMD]

1968. fecosteryl ester hydrolase (16:1), lipid particle, EC 3.1.1.13
   H2O + fecosteryl palmitoleate -> fecosterol + H+ + palmitoleate  (lipid particle)
   Genes: YEH1 [W0T9M9_KLUMD]

1969. fecosterol transport, ER membrane-lipid particle (reversible)
   fecosterol [lipid particle] -> fecosterol [endoplasmic reticulum membrane]

1970. fecosterol transport, ER membrane-lipid particle
   fecosterol [endoplasmic reticulum membrane] -> fecosterol [lipid particle]

1971. fecosterol transport, cytoplasm-ER membrane (reversible)
   fecosterol [endoplasmic reticulum membrane] -> fecosterol [cytoplasm]

1972. fecosterol transport, cytoplasm-ER membrane
   fecosterol [cytoplasm] -> fecosterol [endoplasmic reticulum membrane]

1973. fecosterol transport (reversible)
   fecosterol [cytoplasm] -> fecosterol [extracellular]
   Genes: PDR11 [YIL013C] or AUS1 [YOR011W]

1974. fecosterol transport
   fecosterol [extracellular] -> fecosterol [cytoplasm]
   Genes: PDR11 [YIL013C] or AUS1 [YOR011W]

1975. fecosterol transport (reversible)
   fecosterol [cytoplasm] -> fecosterol [cell envelope]
   Genes: PDR11 [YIL013C] or AUS1 [YOR011W]

1976. fecosterol transport
   fecosterol [cell envelope] -> fecosterol [cytoplasm]
   Genes: PDR11 [YIL013C] or AUS1 [YOR011W]

1977. fecosteryl ester hydrolase (18:1), lipid particle, EC 3.1.1.13
   H2O + fecosteryl oleate -> fecosterol + H+ + oleate  (lipid particle)
   Genes: YEH1 [W0T9M9_KLUMD]

1978. lanosteryl ester hydrolase (16:1), lipid particle, EC 3.1.1.13
   H2O + lanosteryl palmitoleate -> H+ + palmitoleate + lanosterol  (lipid particle)
   Genes: YEH1 [W0T9M9_KLUMD]

1979. lanosterol transport, ER membrane-lipid particle (reversible)
   lanosterol [lipid particle] -> lanosterol [endoplasmic reticulum membrane]

1980. lanosterol transport, ER membrane-lipid particle
   lanosterol [endoplasmic reticulum membrane] -> lanosterol [lipid particle]

1981. lanosterol transport, cytoplasm-ER membrane (reversible)
   lanosterol [endoplasmic reticulum membrane] -> lanosterol [cytoplasm]

1982. lanosterol transport, cytoplasm-ER membrane
   lanosterol [cytoplasm] -> lanosterol [endoplasmic reticulum membrane]

1983. lanosterol transport (reversible)
   lanosterol [cytoplasm] -> lanosterol [extracellular]
   Genes: PDR11 [YIL013C] or AUS1 [YOR011W]

1984. lanosterol transport
   lanosterol [extracellular] -> lanosterol [cytoplasm]
   Genes: PDR11 [YIL013C] or AUS1 [YOR011W]

1985. lanosteryl ester hydrolase (18:1), lipid particle, EC 3.1.1.13
   H2O + lanosteryl oleate -> H+ + oleate + lanosterol  (lipid particle)
   Genes: YEH1 [W0T9M9_KLUMD]

1986. zymosteryl ester hydrolase (16:1), lipid particle, EC 3.1.1.13
   H2O + zymosteryl palmitoleate -> H+ + zymosterol + palmitoleate  (lipid particle)
   Genes: YEH1 [W0T9M9_KLUMD]

1987. zymosteryl ester hydrolase (18:1), lipid particle, EC 3.1.1.13
   H2O + zymosteryl oleate -> H+ + zymosterol + oleate  (lipid particle)
   Genes: YEH1 [W0T9M9_KLUMD]

1988. zymosteryl ester hydrolase (16:1), cell envelope, EC 3.1.1.13
   H2O + zymosteryl palmitoleate -> H+ + zymosterol + palmitoleate  (cell envelope)
   Genes: YEH2 [YLR020C]

1989. zymosteryl ester hydrolase (18:1), cell envelope, EC 3.1.1.13
   H2O + zymosteryl oleate -> H+ + zymosterol + oleate  (cell envelope)
   Genes: YEH2 [YLR020C]

1990. (R)-mevalonate transport
   (R)-mevalonate [extracellular] -> (R)-mevalonate [cytoplasm]

1991. (R)-mevalonate transport (reversible)
   (R)-mevalonate [cytoplasm] -> (R)-mevalonate [extracellular]

1992. (R,R)-butanediol transport
   (R,R)-2,3-butanediol [cytoplasm] -> (R,R)-2,3-butanediol [extracellular]

1993. (R,R)-butanediol transport (reversible)
   (R,R)-2,3-butanediol [extracellular] -> (R,R)-2,3-butanediol [cytoplasm]

1994. 5-formyltetrahydrofolic acid transport
   5-formyltetrahydrofolic acid [extracellular] -> 5-formyltetrahydrofolic acid [cytoplasm]

1995. 5-formyltetrahydrofolate:10-formyltetrahydrofolate isomerase
   5-formyltetrahydrofolic acid + ATP + H2O -> 10-formyl-THF + ADP + H+ + phosphate  (cytoplasm)
   Genes: FAU1 [W0T403_KLUMD]

1996. 5-formyltetrahydrofolic acid transport (reversible)
   5-formyltetrahydrofolic acid [cytoplasm] -> 5-formyltetrahydrofolic acid [extracellular]

1997. choline transport
   choline [extracellular] + H+ [extracellular] -> choline [cytoplasm] + H+ [cytoplasm]
   Genes: HNM1 [W0TCJ0_KLUMD]

1998. Protein PNS1 (pH nine-sensitive protein 1)
   choline [cytoplasm] -> choline [extracellular]
   Genes: PNS1 [W0TCW6_KLUMD]

1999. Protein PNS1 (pH nine-sensitive protein 1) (reversible)
   choline [extracellular] -> choline [cytoplasm]
   Genes: PNS1 [W0TCW6_KLUMD]

2000. choline transport (reversible)
   choline [cytoplasm] -> choline [cell envelope]
   Genes: HNM1 [W0TCJ0_KLUMD] or PNS1 [W0TCW6_KLUMD]

2001. choline transport
   choline [cell envelope] -> choline [cytoplasm]
   Genes: HNM1 [W0TCJ0_KLUMD] or PNS1 [W0TCW6_KLUMD]

2002. CTP transport
   CMP [mitochondrion] + CTP [cytoplasm] + H+ [cytoplasm] -> CMP [cytoplasm] + CTP [mitochondrion] + H+ [mitochondrion]
   Genes: RIM2 [W0T4S0_KLUMD]

2003. CTP transport, mitochondrion-mitochondrial membrane
   CTP [mitochondrion] -> CTP [mitochondrial membrane]
   Genes: RIM2 [W0T4S0_KLUMD]

2004. CTP transport, mitochondrion-mitochondrial membrane (reversible)
   CTP [mitochondrial membrane] -> CTP [mitochondrion]
   Genes: RIM2 [W0T4S0_KLUMD]

2005. CTP:phosphatidate cytidyltransferase, EC 2.7.7.41
   CTP + phosphatidate -> diphosphate + H+ + CDP-diacylglycerol  (mitochondrion)
   Genes: TAM41 [W0T4I1_KLUMD]

2006. CTP:phosphatidate cytidyltransferase (reversible), EC 2.7.7.41
   diphosphate + H+ + CDP-diacylglycerol -> CTP + phosphatidate  (mitochondrion)
   Genes: TAM41 [W0T4I1_KLUMD]

2007. CTP/CMP antiport
   CMP [mitochondrion] + CTP [cytoplasm] + 2 H+ [cytoplasm] -> CMP [cytoplasm] + CTP [mitochondrion] + 2 H+ [mitochondrion]
   Genes: RIM2 [W0T4S0_KLUMD]

2008. ergosterol transport
   ergosterol [extracellular] -> ergosterol [cytoplasm]
   Genes: PDR11 [YIL013C] or AUS1 [YOR011W]

2009. ergosterol transport
   ergosterol [cytoplasm] -> ergosterol [lipid particle]

2010. ergosterol transport (reversible)
   ergosterol [lipid particle] -> ergosterol [cytoplasm]

2011. ergosterol transport
   ergosterol [cytoplasm] -> ergosterol [cell envelope]
   Genes: PDR11 [YIL013C] or AUS1 [YOR011W]

2012. ergosterol transport
   ergosterol [cell envelope] -> ergosterol [cytoplasm]
   Genes: PDR11 [YIL013C] or AUS1 [YOR011W]

2013. ergosterol transport, cytoplasm-ER membrane
   ergosterol [cytoplasm] -> ergosterol [endoplasmic reticulum membrane]

2014. ergosterol transport, cytoplasm-ER membrane (reversible)
   ergosterol [endoplasmic reticulum membrane] -> ergosterol [cytoplasm]

2015. ergosterol transport (reversible)
   ergosterol [cytoplasm] -> ergosterol [extracellular]
   Genes: PDR11 [YIL013C] or AUS1 [YOR011W]

2016. ergosterol transport (reversible)
   ergosterol [cytoplasm] -> ergosterol [endoplasmic reticulum]

2017. ergosterol transport
   ergosterol [endoplasmic reticulum] -> ergosterol [cytoplasm]

2018. ergosterol transport, ER-ER membrane
   ergosterol [endoplasmic reticulum] -> ergosterol [endoplasmic reticulum membrane]

2019. ergosterol transport, ER-ER membrane (reversible)
   ergosterol [endoplasmic reticulum membrane] -> ergosterol [endoplasmic reticulum]

2020. ethanolamine transport
   ethanolamine [extracellular] -> ethanolamine [cytoplasm]
   Genes: HNM1 [W0TCJ0_KLUMD]

2021. ethanolamine transport (reversible)
   ethanolamine [cytoplasm] -> ethanolamine [extracellular]
   Genes: HNM1 [W0TCJ0_KLUMD]

2022. folic acid transport
   folate [extracellular] -> folate [cytoplasm]

2023. folic acid transport (reversible)
   folate [cytoplasm] -> folate [extracellular]

2024. guanine transport
   guanine [extracellular] + H+ [extracellular] -> guanine [cytoplasm] + H+ [cytoplasm]
   Genes: FCY2 [W0TIR7_KLUMD] or FCY21 [YER060W] or FCY22 [YER060W-A] or TPN1 [W0T7C5_KLUMD]

2025. guanine transport
   guanine [cytoplasm] -> guanine [mitochondrion]

2026. guanine transport (reversible)
   guanine [mitochondrion] -> guanine [cytoplasm]

2027. guanine transport (reversible)
   guanine [cytoplasm] + H+ [cytoplasm] -> guanine [extracellular] + H+ [extracellular]
   Genes: FCY2 [W0TIR7_KLUMD] or FCY21 [YER060W] or FCY22 [YER060W-A] or TPN1 [W0T7C5_KLUMD]

2028. isopentenyl diphosphate transport
   isopentenyl diphosphate [cytoplasm] -> isopentenyl diphosphate [mitochondrion]

2029. isopentenyl diphosphate transport (reversible)
   isopentenyl diphosphate [mitochondrion] -> isopentenyl diphosphate [cytoplasm]

2030. L-arganine transport
   H+ [extracellular] + L-arginine [extracellular] -> H+ [cytoplasm] + L-arginine [cytoplasm]
   Genes: CAN1 [YEL063C] or GAP1 [YKR039W] or ALP1 [YNL270C]

2031. L-arganine transport
   H+ [vacuole] + L-arginine [cytoplasm] -> H+ [cytoplasm] + L-arginine [vacuole]
   Genes: YPQ1 [W0T4R9_KLUMD] or VBA2 [W0TGE9_KLUMD]

2032. Probable vacuolar amino acid transporter YPQ3 (PQ-loop repeat-containing protein 3) (Protein RTC2) (Restriction of telomere capping protein 2)
   L-arginine [vacuole] -> L-arginine [cytoplasm]
   Genes: RTC2 [YBR147W] or YPQ2 [W0T6A3_KLUMD]

2033. arginine transport
   H+ [cytoplasm] + L-arginine [cytoplasm] -> H+ [mitochondrion] + L-arginine [mitochondrion]
   Genes: RTC2 [YBR147W]

2034. L-arganine transport (reversible)
   H+ [cytoplasm] + L-arginine [cytoplasm] -> H+ [extracellular] + L-arginine [extracellular]
   Genes: CAN1 [YEL063C] or GAP1 [YKR039W] or ALP1 [YNL270C]

2035. Probable vacuolar amino acid transporter YPQ3 (PQ-loop repeat-containing protein 3) (Protein RTC2) (Restriction of telomere capping protein 2) (reversible)
   L-arginine [cytoplasm] -> L-arginine [vacuole]
   Genes: RTC2 [YBR147W] or YPQ2 [W0T6A3_KLUMD]

2036. ATP:L-arginine Nomega-phosphotransferase (reversible), EC 2.7.3.3
   ATP + L-arginine -> ADP + H+ + N(omega)-phospho-L-arginine  (cytoplasm)

2037. ATP:L-arginine Nomega-phosphotransferase, EC 2.7.3.3
   ADP + H+ + N(omega)-phospho-L-arginine -> ATP + L-arginine  (cytoplasm)

2038. L-arginine phosphate transport in/out via proton symport (reversible)
   H+ [cytoplasm] + N(omega)-phospho-L-arginine [cytoplasm] -> H+ [extracellular] + N(omega)-phospho-L-arginine [extracellular]

2039. L-arginine phosphate transport in/out via proton symport
   H+ [extracellular] + N(omega)-phospho-L-arginine [extracellular] -> H+ [cytoplasm] + N(omega)-phospho-L-arginine [cytoplasm]

2040. L-asparagine transport
   H+ [extracellular] + L-asparagine [extracellular] -> H+ [cytoplasm] + L-asparagine [cytoplasm]
   Genes: AGP1 [YCL025C] or GNP1 [W0TF03_KLUMD] or GAP1 [YKR039W] or DIP5 [W0TDE1_KLUMD]

2041. L-asparagine transport
   H+ [vacuole] + L-asparagine [cytoplasm] -> H+ [cytoplasm] + L-asparagine [vacuole]
   Genes: AVT1 [W0TAK7_KLUMD]

2042. asparagine transport
   L-asparagine [cytoplasm] -> L-asparagine [mitochondrion]
   Genes: GNP1 [W0TF03_KLUMD]

2043. L-asparagine transport (reversible)
   H+ [cytoplasm] + L-asparagine [cytoplasm] -> H+ [extracellular] + L-asparagine [extracellular]
   Genes: AGP1 [YCL025C] or GNP1 [W0TF03_KLUMD] or GAP1 [YKR039W] or DIP5 [W0TDE1_KLUMD]

2044. L-aspartate transport
   H+ [vacuole] + L-aspartate [vacuole] -> H+ [cytoplasm] + L-aspartate [cytoplasm]
   Genes: AVT6 [YER119C]

2045. L-glutamate transport
   H+ [vacuole] + L-glutamate [vacuole] -> H+ [cytoplasm] + L-glutamate [cytoplasm]
   Genes: AVT6 [YER119C]

2046. L-histidine transport, vacuolar
   H+ [vacuole] + L-histidine [cytoplasm] -> H+ [cytoplasm] + L-histidine [vacuole]
   Genes: YPQ1 [W0T4R9_KLUMD] or VBA2 [W0TGE9_KLUMD] or VBA3 [YCL069W] or VBA1 [W0T934_KLUMD]

2047. Probable vacuolar amino acid transporter YPQ3 (PQ-loop repeat-containing protein 3) (Protein RTC2) (Restriction of telomere capping protein 2)
   L-histidine [vacuole] -> L-histidine [cytoplasm]
   Genes: RTC2 [YBR147W] or YPQ2 [W0T6A3_KLUMD]

2048. L-histidine transport, mitochondrial
   L-histidine [cytoplasm] -> L-histidine [mitochondrion]
   Genes: RTC2 [YBR147W]

2049. L-histidine transport (reversible)
   H+ [cytoplasm] + L-histidine [cytoplasm] -> H+ [extracellular] + L-histidine [extracellular]
   Genes: TAT1 [YBR069C] or HIP1 [YGR191W] or GAP1 [YKR039W]

2050. L-histidine transport
   H+ [extracellular] + L-histidine [extracellular] -> H+ [cytoplasm] + L-histidine [cytoplasm]
   Genes: TAT1 [YBR069C] or HIP1 [YGR191W] or GAP1 [YKR039W]

2051. Probable vacuolar amino acid transporter YPQ3 (PQ-loop repeat-containing protein 3) (Protein RTC2) (Restriction of telomere capping protein 2) (reversible)
   L-histidine [cytoplasm] -> L-histidine [vacuole]
   Genes: RTC2 [YBR147W] or YPQ2 [W0T6A3_KLUMD]

2052. L-leucine transport, vacuoluar
   H+ [vacuole] + L-leucine [cytoplasm] -> H+ [cytoplasm] + L-leucine [vacuole]
   Genes: AVT1 [W0TAK7_KLUMD]

2053. L-leucine transport
   H+ [extracellular] + L-leucine [extracellular] -> H+ [cytoplasm] + L-leucine [cytoplasm]
   Genes: BAP2 [YBR068C] or TAT1 [YBR069C] or AGP1 [YCL025C] or BAP3 [YDR046C] or GNP1 [W0TF03_KLUMD] or GAP1 [YKR039W]

2054. L-leucine transport (reversible)
   H+ [cytoplasm] + L-leucine [cytoplasm] -> H+ [extracellular] + L-leucine [extracellular]
   Genes: BAP2 [YBR068C] or TAT1 [YBR069C] or AGP1 [YCL025C] or BAP3 [YDR046C] or GNP1 [W0TF03_KLUMD] or GAP1 [YKR039W]

2055. L-lysine transport
   H+ [vacuole] + L-lysine [cytoplasm] -> H+ [cytoplasm] + L-lysine [vacuole]
   Genes: YPQ1 [W0T4R9_KLUMD] or VBA2 [W0TGE9_KLUMD] or VBA3 [YCL069W] or VBA1 [W0T934_KLUMD]

2056. Probable vacuolar amino acid transporter YPQ3 (PQ-loop repeat-containing protein 3) (Protein RTC2) (Restriction of telomere capping protein 2)
   L-lysine [vacuole] -> L-lysine [cytoplasm]
   Genes: RTC2 [YBR147W] or YPQ2 [W0T6A3_KLUMD]

2057. lysine transport
   L-lysine [cytoplasm] -> L-lysine [mitochondrion]
   Genes: RTC2 [YBR147W]

2058. L-lysine transport (reversible)
   H+ [cytoplasm] + L-lysine [cytoplasm] -> H+ [extracellular] + L-lysine [extracellular]
   Genes: GAP1 [YKR039W] or LYP1 [W0T3V7_KLUMD]

2059. L-lysine transport
   H+ [extracellular] + L-lysine [extracellular] -> H+ [cytoplasm] + L-lysine [cytoplasm]
   Genes: GAP1 [YKR039W] or LYP1 [W0T3V7_KLUMD]

2060. Probable vacuolar amino acid transporter YPQ3 (PQ-loop repeat-containing protein 3) (Protein RTC2) (Restriction of telomere capping protein 2) (reversible)
   L-lysine [cytoplasm] -> L-lysine [vacuole]
   Genes: RTC2 [YBR147W] or YPQ2 [W0T6A3_KLUMD]

2061. L-phenylalanine transport
   H+ [extracellular] + L-phenylalanine [extracellular] -> H+ [cytoplasm] + L-phenylalanine [cytoplasm]
   Genes: BAP2 [YBR068C] or AGP1 [YCL025C] or BAP3 [YDR046C] or GAP1 [YKR039W] or TAT2 [YOL020W]

2062. phenylalanine transport
   L-phenylalanine [cytoplasm] -> L-phenylalanine [mitochondrion]

2063. L-phenylalanine transport (reversible)
   H+ [cytoplasm] + L-phenylalanine [cytoplasm] -> H+ [extracellular] + L-phenylalanine [extracellular]
   Genes: BAP2 [YBR068C] or AGP1 [YCL025C] or BAP3 [YDR046C] or GAP1 [YKR039W] or TAT2 [YOL020W]

2064. L-proline transport
   H+ [extracellular] + L-proline [extracellular] -> H+ [cytoplasm] + L-proline [cytoplasm]
   Genes: GAP1 [YKR039W] or PUT4 [W0TD04_KLUMD]

2065. L-proline transport
   L-proline [cytoplasm] -> L-proline [mitochondrion]

2066. L-proline:tRNA(Pro) ligase (AMP-forming), EC 6.1.1.15
   ATP + L-proline + tRNA(Pro) -> AMP + diphosphate + Pro-tRNA(Pro)  (mitochondrion)
   Genes: AIM10 [W0TG72_KLUMD]

2067. L-proline transport (reversible)
   L-proline [mitochondrion] -> L-proline [cytoplasm]

2068. L-proline transport (reversible)
   H+ [cytoplasm] + L-proline [cytoplasm] -> H+ [extracellular] + L-proline [extracellular]
   Genes: GAP1 [YKR039W] or PUT4 [W0TD04_KLUMD]

2069. L-serine transport
   H+ [extracellular] + L-serine [extracellular] -> H+ [cytoplasm] + L-serine [cytoplasm]
   Genes: AGP1 [YCL025C] or GNP1 [W0TF03_KLUMD] or GAP1 [YKR039W] or DIP5 [W0TDE1_KLUMD] or TMS1 [W0T6E1_KLUMD]

2070. L-serine transport
   L-serine [cytoplasm] -> L-serine [endoplasmic reticulum]
   Genes: GAP1 [YKR039W]

2071. L-serine transport (reversible)
   L-serine [endoplasmic reticulum] -> L-serine [cytoplasm]
   Genes: GAP1 [YKR039W]

2072. serine transport
   L-serine [cytoplasm] -> L-serine [mitochondrion]
   Genes: GNP1 [W0TF03_KLUMD]

2073. serine transport (reversible)
   L-serine [mitochondrion] -> L-serine [cytoplasm]
   Genes: GNP1 [W0TF03_KLUMD]

2074. L-serine transport, cytoplasm-ER membrane
   L-serine [cytoplasm] -> L-serine [endoplasmic reticulum membrane]
   Genes: GAP1 [YKR039W]

2075. L-serine transport, cytoplasm-ER membrane (reversible)
   L-serine [endoplasmic reticulum membrane] -> L-serine [cytoplasm]
   Genes: GAP1 [YKR039W]

2076. L-serine transport (reversible)
   H+ [cytoplasm] + L-serine [cytoplasm] -> H+ [extracellular] + L-serine [extracellular]
   Genes: AGP1 [YCL025C] or GNP1 [W0TF03_KLUMD] or GAP1 [YKR039W] or DIP5 [W0TDE1_KLUMD] or TMS1 [W0T6E1_KLUMD]

2077. L-threonine transport
   H+ [extracellular] + L-threonine [extracellular] -> H+ [cytoplasm] + L-threonine [cytoplasm]
   Genes: TAT1 [YBR069C] or AGP1 [YCL025C] or BAP3 [YDR046C] or GNP1 [W0TF03_KLUMD] or GAP1 [YKR039W]

2078. threonine transport
   L-threonine [cytoplasm] -> L-threonine [mitochondrion]
   Genes: GNP1 [W0TF03_KLUMD]

2079. L-threonine transport, vacuoluar
   L-threonine [cytoplasm] -> L-threonine [vacuole]

2080. L-threonine transport, vacuoluar (reversible)
   L-threonine [vacuole] -> L-threonine [cytoplasm]

2081. L-threonine transport (reversible)
   H+ [cytoplasm] + L-threonine [cytoplasm] -> H+ [extracellular] + L-threonine [extracellular]
   Genes: TAT1 [YBR069C] or AGP1 [YCL025C] or BAP3 [YDR046C] or GNP1 [W0TF03_KLUMD] or GAP1 [YKR039W]

2082. L-tryptophan transport
   H+ [extracellular] + L-tryptophan [extracellular] -> H+ [cytoplasm] + L-tryptophan [cytoplasm]
   Genes: BAP2 [YBR068C] or TAT1 [YBR069C] or BAP3 [YDR046C] or GAP1 [YKR039W] or TAT2 [YOL020W]

2083. tryptophan transport
   L-tryptophan [cytoplasm] -> L-tryptophan [mitochondrion]

2084. L-tryptophan transport (reversible)
   H+ [cytoplasm] + L-tryptophan [cytoplasm] -> H+ [extracellular] + L-tryptophan [extracellular]
   Genes: BAP2 [YBR068C] or TAT1 [YBR069C] or BAP3 [YDR046C] or GAP1 [YKR039W] or TAT2 [YOL020W]

2085. L-tyrosine transport
   H+ [vacuole] + L-tyrosine [cytoplasm] -> H+ [cytoplasm] + L-tyrosine [vacuole]
   Genes: VBA2 [W0TGE9_KLUMD] or AVT1 [W0TAK7_KLUMD]

2086. L-tyrosine transport
   H+ [extracellular] + L-tyrosine [extracellular] -> H+ [cytoplasm] + L-tyrosine [cytoplasm]
   Genes: BAP2 [YBR068C] or TAT1 [YBR069C] or AGP1 [YCL025C] or BAP3 [YDR046C] or GAP1 [YKR039W] or TAT2 [YOL020W]

2087. tyrosine transport
   L-tyrosine [cytoplasm] -> L-tyrosine [mitochondrion]

2088. tyrosine transport
   L-tyrosine [cytoplasm] -> L-tyrosine [peroxisome]

2089. tyrosine transport (reversible)
   L-tyrosine [peroxisome] -> L-tyrosine [cytoplasm]

2090. L-tyrosine transport (reversible)
   H+ [cytoplasm] + L-tyrosine [cytoplasm] -> H+ [extracellular] + L-tyrosine [extracellular]
   Genes: BAP2 [YBR068C] or TAT1 [YBR069C] or AGP1 [YCL025C] or BAP3 [YDR046C] or GAP1 [YKR039W] or TAT2 [YOL020W]

2091. L-valine transport
   H+ [extracellular] + L-valine [extracellular] -> H+ [cytoplasm] + L-valine [cytoplasm]
   Genes: BAP2 [YBR068C] or TAT1 [YBR069C] or AGP1 [YCL025C] or BAP3 [YDR046C] or GAP1 [YKR039W]

2092. valine transport
   L-valine [cytoplasm] -> L-valine [mitochondrion]

2093. valine transport (reversible)
   L-valine [mitochondrion] -> L-valine [cytoplasm]

2094. L-valine transport (reversible)
   H+ [cytoplasm] + L-valine [cytoplasm] -> H+ [extracellular] + L-valine [extracellular]
   Genes: BAP2 [YBR068C] or TAT1 [YBR069C] or AGP1 [YCL025C] or BAP3 [YDR046C] or GAP1 [YKR039W]

2095. nicotinate transport
   nicotinate [extracellular] -> nicotinate [cytoplasm]
   Genes: TNA1 [W0T3B6_KLUMD]

2096. nicotinate transport
   H+ [cytoplasm] + nicotinate [cytoplasm] -> H+ [mitochondrion] + nicotinate [mitochondrion]

2097. nicotinate transport (reversible)
   H+ [mitochondrion] + nicotinate [mitochondrion] -> H+ [cytoplasm] + nicotinate [cytoplasm]

2098. nicotinate transport (reversible)
   nicotinate [cytoplasm] -> nicotinate [extracellular]
   Genes: TNA1 [W0T3B6_KLUMD]

2099. octadecanoate (n-C18:0) transport
   stearate [cytoplasm] -> stearate [peroxisome]
   Genes: PXA2 [W0TA93_KLUMD] and PXA1 [W0T760_KLUMD]

2100. octadecanoate (n-C18:0) transport (reversible)
   stearate [peroxisome] -> stearate [cytoplasm]
   Genes: PXA2 [W0TA93_KLUMD] and PXA1 [W0T760_KLUMD]

2101. stearate [cytoplasm] SLIME rxn
   stearate -> 0.283475 fatty acid backbone + 0.284483 C18:0 chain  (cytoplasm)

2102. stearate transport, cytoplasm-ER membrane
   stearate [cytoplasm] -> stearate [endoplasmic reticulum membrane]

2103. stearate transport, cytoplasm-ER membrane (reversible)
   stearate [endoplasmic reticulum membrane] -> stearate [cytoplasm]

2104. octadecanoate (n-C18:0) transport, cytoplasm-lipid particle
   stearate [cytoplasm] -> stearate [lipid particle]

2105. octadecanoate (n-C18:0) transport, cytoplasm-lipid particle (reversible)
   stearate [lipid particle] -> stearate [cytoplasm]

2106. octadecanoate (n-C18:0) transport (reversible)
   stearate [cytoplasm] -> stearate [extracellular]

2107. octadecanoate (n-C18:0) transport
   stearate [extracellular] -> stearate [cytoplasm]

2108. stearate transport, cell envelope-cytoplasm (reversible)
   stearate [cytoplasm] -> stearate [cell envelope]

2109. stearate transport, cell envelope-cytoplasm
   stearate [cell envelope] -> stearate [cytoplasm]

2110. stearate transport, mitochondrial membrane-cytoplasm (reversible)
   stearate [cytoplasm] -> stearate [mitochondrial membrane]

2111. stearate transport, mitochondrial membrane-cytoplasm
   stearate [mitochondrial membrane] -> stearate [cytoplasm]

2112. pantothenate transport
   (R)-pantothenate [extracellular] + H+ [extracellular] -> (R)-pantothenate [cytoplasm] + H+ [cytoplasm]
   Genes: FEN2 [W0TB06_KLUMD]

2113. pantothenate transport (reversible)
   (R)-pantothenate [cytoplasm] + H+ [cytoplasm] -> (R)-pantothenate [extracellular] + H+ [extracellular]
   Genes: FEN2 [W0TB06_KLUMD]